XMP biosynthesis via de novo pathway in Oryza glumipatula

Class: Purine metabolism. Proteins placed by automatic annotation (unreviewed entries).

Sub-pathway: XMP from IMP
Step 1 of 1: IMP dehydrogenase (EC 1.1.1.205). Genes: OGLUM03G35940 (A0A0D9ZDX1)
  IMP + NAD(+) + H2O = XMP + NADH + H(+) [RHEA:11708]
